# Carotenoid biosynthesis - Sinomonas atrocyanea
KEGG pathway satk00906
Organism: Sinomonas atrocyanea (Prokaryotes > Bacteria > Actinomycetota > Sinomonas)
Projected from a reference pathway through KEGG orthologs, so not all of it need apply to this organism.
Class: Metabolism > Metabolism of terpenoids and polyketides

[Reactions]
- Geranylgeranyl diphosphate => Prephytoene diphosphate. 2 Geranylgeranyl diphosphate <=> Diphosphate + Prephytoene diphosphate (R02065, EC 2.5.1.32). Catalysed by 15-cis-phytoene synthase: SA2016_0115.
- Prephytoene diphosphate => 15-cis-Phytoene. Prephytoene diphosphate <=> Diphosphate + 15-cis-Phytoene (R04218, EC 2.5.1.32). Catalysed by 15-cis-phytoene synthase: SA2016_0115.
- Prephytoene diphosphate => 15-cis-Phytoene. Prephytoene diphosphate <=> all-trans-Phytoene + Diphosphate (R07270, EC 2.5.1.32). Catalysed by 15-cis-phytoene synthase: SA2016_0115.
